L-arginine biosynthesis in Hydrocarboniphaga effusa AP103

Class: Amino-acid biosynthesis. Proteins placed by automatic annotation (unreviewed entries).

Sub-pathway: N(2)-acetyl-L-ornithine from L-glutamate
Step 1 of 4: amino-acid N-acetyltransferase (EC 2.3.1.1). Genes: argA (WQQ_04890, I7ZF64)
  L-glutamate + acetyl-CoA = N-acetyl-L-glutamate + CoA + H(+) [RHEA:24292]
Step 1 of 4: amino-acid N-acetyltransferase (EC 2.3.1.1); glutamate N-acetyltransferase (EC 2.3.1.35). Genes: argJ (WQQ_23140, I7ZK86)
  L-glutamate + acetyl-CoA = N-acetyl-L-glutamate + CoA + H(+) [RHEA:24292]
  N(2)-acetyl-L-ornithine + L-glutamate = N-acetyl-L-glutamate + L-ornithine [RHEA:15349]
Step 2 of 4: acetylglutamate kinase (EC 2.7.2.8). Genes: argB (WQQ_24470, I8T4J7)
  N-acetyl-L-glutamate + ATP = N-acetyl-L-glutamyl 5-phosphate + ADP [RHEA:14629]
Step 3 of 4: N-acetyl-gamma-glutamyl-phosphate reductase (EC 1.2.1.38). Genes: argC (WQQ_23000, I8TEM5)
  N-acetyl-L-glutamate 5-semialdehyde + phosphate + NADP(+) = N-acetyl-L-glutamyl 5-phosphate + NADPH + H(+) [RHEA:21588]
Step 4 of 4: acetylornithine transaminase (EC 2.6.1.11). Genes: argD (WQQ_11490, I7ZH19)
  N(2)-acetyl-L-ornithine + 2-oxoglutarate = N-acetyl-L-glutamate 5-semialdehyde + L-glutamate [RHEA:18049]

Sub-pathway: carbamoyl phosphate from bicarbonate
Step 1 of 1: carbamoyl-phosphate synthase (glutamine-hydrolyzing) (EC 6.3.5.5). Genes: carA (WQQ_04020, I8T8I3)
  hydrogencarbonate + L-glutamine + 2 ATP + H2O = carbamoyl phosphate + L-glutamate + 2 ADP + phosphate + 2 H(+) [RHEA:18633]
  L-glutamine + H2O = L-glutamate + NH4(+) [RHEA:15889]
Step 1 of 1: carbamoyl-phosphate synthase (glutamine-hydrolyzing) (EC 6.3.5.5); carbamoyl-phosphate synthase (ammonia) (EC 6.3.4.16). Genes: carB (WQQ_04000, I8T912)
  hydrogencarbonate + L-glutamine + 2 ATP + H2O = carbamoyl phosphate + L-glutamate + 2 ADP + phosphate + 2 H(+) [RHEA:18633]
  hydrogencarbonate + NH4(+) + 2 ATP = carbamoyl phosphate + 2 ADP + phosphate + 2 H(+) [RHEA:18029]

Sub-pathway: L-arginine from L-ornithine and carbamoyl phosphate
Step 2 of 3: argininosuccinate synthase (EC 6.3.4.5). Genes: argG (WQQ_36720, I7ZA17)
  L-citrulline + L-aspartate + ATP = 2-(N(omega)-L-arginino)succinate + AMP + diphosphate + H(+) [RHEA:10932]
Step 3 of 3: argininosuccinate lyase (EC 4.3.2.1). Genes: argH (WQQ_18840, I7ZJ08)
  2-(N(omega)-L-arginino)succinate = fumarate + L-arginine [RHEA:24020]
